A KEGG organism pathway
Organism: Paraburkholderia pallida (Prokaryotes > Bacteria > Betaproteobacteria > Paraburkholderia)
The steps and any description are KEGG's general ones. This genome's genes are matched to them by orthology.

[Reaction sequence 1]
1) beta-D-Glucose 6-phosphate => D-Glucono-1,5-lactone 6-phosphate. beta-D-Glucose 6-phosphate + NADP+ <=> D-Glucono-1,5-lactone 6-phosphate + NADPH + H+ (R02736, EC 1.1.1.363, 1.1.1.49). Catalysed by glucose-6-phosphate 1-dehydrogenase: zwf (E1956_06910), zwf (E1956_17595), E1956_27670, zwf (E1956_38290). Alternatively: beta-D-Glucose 6-phosphate + NAD+ <=> D-Glucono-1,5-lactone 6-phosphate + NADH + H+ (R10907, EC 1.1.1.363). Catalysed by glucose-6-phosphate 1-dehydrogenase: zwf, E1956_27670.
2) D-Glucono-1,5-lactone 6-phosphate => 6-Phospho-D-gluconate. D-Glucono-1,5-lactone 6-phosphate + H2O <=> 6-Phospho-D-gluconate (R02035, EC 3.1.1.31). Catalysed by 6-phosphogluconolactonase: pgl (E1956_06905); 6-phosphogluconolactonase: E1956_13660, E1956_19575, E1956_38225, E1956_38890.
3) 6-Phospho-D-gluconate => D-Ribulose 5-phosphate. 6-Phospho-D-gluconate + NADP+ <=> D-Ribulose 5-phosphate + CO2 + NADPH + H+ (R01528, EC 1.1.1.44). Catalysed by 6-phosphogluconate dehydrogenase: gndA (E1956_25615). Alternatively: 6-Phospho-D-gluconate + NAD+ <=> D-Ribulose 5-phosphate + CO2 + NADH + H+ (R10221, EC 1.1.1.343). Catalysed by 6-phosphogluconate dehydrogenase: gndA.
4) D-Ribulose 5-phosphate <=> D-Xylulose 5-phosphate (R01529, EC 5.1.3.1). Catalysed by ribulose-phosphate 3-epimerase: E1956_04975.
5) From the product of step 3: D-Ribulose 5-phosphate <=> D-Ribose 5-phosphate. D-Ribose 5-phosphate <=> D-Ribulose 5-phosphate (R01056, EC 5.3.1.6). Catalysed by ribose 5-phosphate isomerase A: rpiA (E1956_09500).
6) D-Ribose 5-phosphate + D-Xylulose 5-phosphate <=> Sedoheptulose 7-phosphate + D-Glyceraldehyde 3-phosphate. Sedoheptulose 7-phosphate + D-Glyceraldehyde 3-phosphate <=> D-Ribose 5-phosphate + D-Xylulose 5-phosphate (R01641, EC 2.2.1.1). Catalysed by transketolase: tkt (E1956_00850), tkt (E1956_17910), E1956_34155, E1956_34160, tkt (E1956_34180).
7) Sedoheptulose 7-phosphate + D-Glyceraldehyde 3-phosphate <=> D-Erythrose 4-phosphate + D-Fructose 6-phosphate (R08575, EC 2.2.1.2). Catalysed by transaldolase: tal (E1956_13730).
8) D-Erythrose 4-phosphate + D-Xylulose 5-phosphate <=> D-Fructose 6-phosphate + D-Glyceraldehyde 3-phosphate. D-Fructose 6-phosphate + D-Glyceraldehyde 3-phosphate <=> D-Erythrose 4-phosphate + D-Xylulose 5-phosphate (R01067, EC 2.2.1.1). Catalysed by transketolase: tkt, E1956_34155, E1956_34160.
9) D-Fructose 6-phosphate <=> alpha-D-Glucose 6-phosphate. alpha-D-Glucose 6-phosphate <=> D-Fructose 6-phosphate (R13199, EC 5.3.1.9). Catalysed by glucose-6-phosphate isomerase: E1956_10370.
10) alpha-D-Glucose 6-phosphate <=> beta-D-Glucose 6-phosphate (R02739, EC 5.3.1.9). Catalysed by glucose-6-phosphate isomerase: E1956_10370.

[Reaction sequence 2]
1) beta-D-Glucose 6-phosphate => D-Glucono-1,5-lactone 6-phosphate. Reaction R02736 (zwf, E1956_27670), as in step 1 of reaction sequence 1.
2) D-Glucono-1,5-lactone 6-phosphate => 6-Phospho-D-gluconate. Reaction R02035 (pgl, E1956_13660, E1956_19575, E1956_38225, E1956_38890), as in step 2 of reaction sequence 1.
3) 6-Phospho-D-gluconate => 2-Dehydro-3-deoxy-6-phospho-D-gluconate. 6-Phospho-D-gluconate <=> 2-Dehydro-3-deoxy-6-phospho-D-gluconate + H2O (R02036, EC 4.2.1.12). Catalysed by phosphogluconate dehydratase: E1956_00760.
4) 2-Dehydro-3-deoxy-6-phospho-D-gluconate <=> D-Glyceraldehyde 3-phosphate + Pyruvate (R05605, EC 4.1.2.14). Catalysed by 2-dehydro-3-deoxyphosphogluconate aldolase / (4S)-4-hydroxy-2-oxoglutarate aldolase: eda (E1956_00755).

[Further reactions]
* D-Fructose 1,6-bisphosphate <=> D-Glyceraldehyde 3-phosphate. D-Fructose 1,6-bisphosphate <=> Glycerone phosphate + D-Glyceraldehyde 3-phosphate (R01068, EC 4.1.2.13). Catalysed by fructose-bisphosphate aldolase, class I: E1956_19155; fructose-bisphosphate aldolase, class II: E1956_05900.
* D-Ribose 5-phosphate <=> 5-Phospho-alpha-D-ribose 1-diphosphate. ATP + D-Ribose 5-phosphate <=> AMP + 5-Phospho-alpha-D-ribose 1-diphosphate (R01049, EC 2.7.6.1). Catalysed by ribose-phosphate pyrophosphokinase: E1956_01345.
* 2-Dehydro-3-deoxy-D-gluconate => 2-Dehydro-3-deoxy-6-phospho-D-gluconate. ATP + 2-Dehydro-3-deoxy-D-gluconate <=> ADP + 2-Dehydro-3-deoxy-6-phospho-D-gluconate (R01541, EC 2.7.1.45). Catalysed by 2-dehydro-3-deoxygluconokinase: E1956_10165, E1956_10905.
* D-Xylulose 5-phosphate => D-Glyceraldehyde 3-phosphate. D-Xylulose 5-phosphate + Orthophosphate <=> Acetyl phosphate + D-Glyceraldehyde 3-phosphate + H2O (R01621, EC 4.1.2.9). Catalysed by xylulose-5-phosphate/fructose-6-phosphate phosphoketolase: E1956_18430.
* D-Glyceraldehyde 3-phosphate => 3-Phospho-D-glycerate. D-Glyceraldehyde 3-phosphate + NADP+ + H2O <=> 3-Phospho-D-glycerate + NADPH + H+ (R01058, EC 1.2.1.9). Catalysed by glyceraldehyde-3-phosphate dehydrogenase (NADP+): E1956_38285.
* D-Fructose 1,6-bisphosphate => D-Fructose 6-phosphate. D-Fructose 1,6-bisphosphate + H2O <=> D-Fructose 6-phosphate + Orthophosphate (R00762, EC 3.1.3.11). Catalysed by fructose-1,6-bisphosphatase I: E1956_07220, E1956_20425.
* alpha-D-Glucose 6-phosphate <=> beta-D-Fructose 6-phosphate (R02740, EC 5.3.1.9). Catalysed by glucose-6-phosphate isomerase: E1956_10370.
* D-Gluconic acid => 6-Phospho-D-gluconate. ATP + D-Gluconic acid <=> ADP + 6-Phospho-D-gluconate (R01737, EC 2.7.1.12). Catalysed by gluconokinase: E1956_00745, E1956_27880.
* D-Gluconic acid <=> 2-Keto-D-gluconic acid. D-Gluconic acid + NADP+ <=> 2-Keto-D-gluconic acid + NADPH + H+ (R01739, EC 1.1.1.215). Catalysed by glyoxylate/hydroxypyruvate/2-ketogluconate reductase: E1956_07780, E1956_10895, E1956_26745.
* D-Gluconic acid => 2-Keto-D-gluconic acid. D-Gluconic acid + FAD <=> 2-Keto-D-gluconic acid + FADH2 (R01741, EC 1.1.99.3). Catalysed by gluconate 2-dehydrogenase alpha chain: E1956_21590; gluconate 2-dehydrogenase gamma chain: E1956_21585.
* D-Glucose => D-Glucono-1,5-lactone. D-Glucose + Quinone <=> D-Glucono-1,5-lactone + Hydroquinone (R00305, EC 1.1.5.9). Catalysed by glucose dehydrogenase: E1956_15470.
* D-Ribose <=> D-Ribose 5-phosphate. ATP + D-Ribose <=> ADP + D-Ribose 5-phosphate (R01051, EC 2.7.1.15). Catalysed by ribokinase: rbsK (E1956_10815).
* alpha-D-Ribose 1-phosphate <=> D-Ribose 5-phosphate (R01057, EC 5.4.2.2). Catalysed by phosphomannomutase / phosphoglucomutase: E1956_14850.
* Deoxyribose <=> 2-Deoxy-D-ribose 5-phosphate. 2-Deoxy-D-ribose 5-phosphate + ADP <=> Deoxyribose + ATP (R02750, EC 2.7.1.15). Catalysed by ribokinase: rbsK.
* D-Glucose => D-Glucono-1,5-lactone. D-Glucose + Ubiquinone <=> D-Glucono-1,5-lactone + Ubiquinol (R06620, EC 1.1.5.2). Catalysed by quinoprotein glucose dehydrogenase: E1956_38570.
* D-Ribose 1,5-bisphosphate => 5-Phospho-alpha-D-ribose 1-diphosphate. D-Ribose 1,5-bisphosphate + ATP <=> 5-Phospho-alpha-D-ribose 1-diphosphate + ADP (R06836, EC 2.7.4.23). Catalysed by ribose 1,5-bisphosphokinase: phnN (E1956_25735).

[Compounds on the reference map, across all species]
Pyruvate; D-Glucose; D-Fructose 6-phosphate; D-Ribose 5-phosphate; D-Glyceraldehyde 3-phosphate; 5-Phospho-alpha-D-ribose 1-diphosphate; D-Ribose; 3-Phospho-D-glycerate; D-Glucono-1,5-lactone; D-Ribulose 5-phosphate; 2-Dehydro-3-deoxy-D-gluconate; beta-D-Glucose; D-Xylulose 5-phosphate; D-Gluconic acid; D-Glycerate; D-Erythrose 4-phosphate; 6-Phospho-D-gluconate; D-Fructose 1,6-bisphosphate; D-Glyceraldehyde; alpha-D-Ribose 1-phosphate; 2-Phospho-D-glycerate; alpha-D-Glucose 6-phosphate; 2-Deoxy-D-ribose 1-phosphate; 2-Deoxy-D-ribose 5-phosphate; D-Ribose 1,5-bisphosphate; beta-D-Glucose 6-phosphate; D-Ribulose 1,5-bisphosphate; 6-Phospho-2-dehydro-D-gluconate; D-Glucono-1,5-lactone 6-phosphate; Deoxyribose; Sedoheptulose; 2-Amino-2-deoxy-D-gluconate; 2-Dehydro-3-deoxy-6-phospho-D-gluconate; Sedoheptulose 7-phosphate; D-arabino-Hex-3-ulose 6-phosphate; 2-Keto-D-gluconic acid; D-Glucosaminate-6-phosphate

This pathway is Pentose phosphate pathway - Paraburkholderia pallida.
KEGG pathway ppai00030
Class: Metabolism > Carbohydrate metabolism

The pentose phosphate pathway is a process of glucose turnover that produces NADPH as reducing equivalents and pentoses as essential parts of nucleotides. There are two different phases in the pathway. One is irreversible oxidative phase in which glucose-6P is converted to ribulose-5P by oxidative decarboxylation, and NADPH is generated. The other is reversible non-oxidative phase in which phosphorylated sugars are interconverted to generate xylulose-5P, ribulose-5P, and ribose-5P. Phosphoribosyl pyrophosphate (PRPP) formed from ribose-5P is an activated compound used in the biosynthesis of histidine and purine/pyrimidine nucleotides. This pathway map also shows the Entner-Doudoroff pathway where 6-P-gluconate is dehydrated and then cleaved into pyruvate and glyceraldehyde-3P.

[Modules complete in this genome]
* Pentose phosphate pathway (Pentose phosphate cycle) (M00004)
* PRPP biosynthesis, ribose-5P => PRPP (M00005)
* Pentose phosphate pathway, oxidative phase, glucose-6P => ribulose-5P (M00006)
* Pentose phosphate pathway, non-oxidative phase, fructose-6P => ribose-5P (M00007)
* Entner-Doudoroff pathway, glucose-6P => glyceraldehyde-3P + pyruvate (M00008)

[Related pathways]
* Glycolysis / Gluconeogenesis; Pentose and glucuronate interconversions; Galactose metabolism; Purine metabolism; Pyrimidine metabolism; Histidine metabolism; Glyoxylate and dicarboxylate metabolism; Vitamin B6 metabolism
